Solute transport > carrier-mediated transport > CPA superfamily > CPA-1 family
Micromonas commoda, MapMan bin assignment (PLAZA 5.0)

Identifier: 24.2.8.1
Parent bin: Solute transport > carrier-mediated transport > CPA superfamily
Child terms with annotated genes: Solute transport > carrier-mediated transport > CPA superfamily > CPA-1 family > proton:cation antiporter (NHX) (1)

Solute transport > carrier-mediated transport > CPA superfamily > CPA-1 family > proton:cation antiporter (NHX) (1):
MCO07G302
